Organism: Amorphotheca resinae ATCC 22711. Proteins placed by automatic annotation (unreviewed entries).

Other members. Genes: M430DRAFT_105649 (A0A2T3AVY4), M430DRAFT_50153 (A0A2T3B4C3), M430DRAFT_16136 (A0A2T3BAQ5)

Pathway: L-arabinan degradation (glycan metabolism) in Amorphotheca resinae ATCC 22711.
